Organism: Actinomadura rayongensis. Proteins placed by automatic annotation (unreviewed entries).

Sub-pathway: (S)-ureidoglycolate from allantoate (aminidohydrolase route)
Step 1 of 1: allantoicase (EC 3.5.3.4). Genes: alc (GQ466_04860, A0A6I4W206)
  allantoate + H2O = (S)-ureidoglycolate + urea [RHEA:11016]

Pathway: (S)-allantoin degradation (nitrogen metabolism) in Actinomadura rayongensis.
